jasmonoyl-amino acid conjugates biosynthesis II

Organism: Musa balbisiana
Source: MbalbisianaCyc enzyme list, placed on PMN pathways by enzyme name (computationally predicted pathway/genome database)

Identifier: PWY-6233
Synonyms: jasmonate-amino acid conjugates biosynthesis; JA-amino acid conjugates biosynthesis; jasmonic acid-amino acid conjugates biosynthesis; jasmonoyl-amino acid biosynthesis; jasmonyl-amino acid conjugates biosynthesis
Pathway class: Jasmonate Biosynthesis
Linked pathways: a jasmonate -> jasmonic acid biosynthesis; (-)-jasmonate -> jasmonic acid biosynthesis
Evidence in the reference record: computational

Summary (from the reference record of this pathway):
Jasmonates an important class of compounds related to jasmonic acid, are found throughout the plant kingdom as well as in fungi [PMID 17513307]. These compounds may participate in a number of biological processes including resistance to herbivores and some pathogens, protection against ozone, senescence, and reproductive development (reviewed in [PMID 19025383, 17513307]). Many different jasmonate precursors and jasmonate derivatives have biological activity, including jasmonyl (JA)-amino acid conjugates. Different species may have a different array of JA-amino acid conjugates, and the biological activity of each compound may differ between species. For example, jasmonyl-isoleucine (JA-Ile) has been shown to have biological activity in a number of different plants, including Arabidopsis thaliana [PMID 15258265, 18247047], Nicotiana attenuata[PMID 17273867, 17085687], Achyranthes bidentata [PMID 18812165], barley [PMID 9315685], tomato [PMID 18458331], rice [PMID 9013895] and others. In Arabidopsis thaliana, JA-Ile promotes the interaction between COI1 (an F-box) protein and the JAZ1 repressor protein. In this manner, JA-Ile is believed to help destabilize the JAZ1 repressor and thereby promote JA-responsive transcription [PMID 17637677]. COI1 and JAZ homologs have been found in other plants, such as tomato, where they also bind in a JA-Ile-dependent manner, [PMID 18458331], indicating that JA-Ile might have a similar function in other plant species. Additional studies in Arabidopsis thaliana suggest that the specific isomeric forms of the same jasmonate can have very different biological effects [PMID 19349968]. Interestingly, in Polygonum longisetum, a weed commonly found in Japan, a treatment of 100 uM JA-Ile fails to stimulate the normal JA-responsive emissions of volatile sesquiterpenes indicating that even JA-Ile may not be similarly effective in all plants. Other differences in biological activity have been observed across species for many other conjugates including JA-ACC, JA-leucine, and JA-valine. In N.attenuata, jasmonate signaling is an important part of the response to herbivory [PMID 17513307]. The level of JA as well as JA-Ile, JA-Leu, JA-Val, and JA-Gln all rise in response to wounding and treatment with oral secretions from the herbivorous tobacco hornworm. On the other hand, JA-Trp, JA-Met, and JA-ACC have not been detected in this species [PMID 17513307]. JA-Ile is involved in herbivore resistance [PMID 17085687], but JA-Val and JA-Leu do not appear to stimulate herbivore defense responses [PMID 18065562]. It is unclear whether these are storage forms of JA or catabolic intermediates. Another important phytohormone, indole-3-acetic acid (IAA), can be conjugated with several amino acids, as shown in the indole-3-acetate inactivation VIII pathway for Arabidopsis thaliana. Some of these compounds, such as IAA-aspartate are targeted for further breakdown ([PMID 9733548], (see indole-3-acetate inactivation IV), while others, such as, IAA-alanine may serve as storage forms. A family of amido hydrolases can release free, active IAA from some of these "storage" IAA conjugates [PMID 7792259, 10072397]. But, to date, no JA-amido hydrolases (that can release free JA from the amino acid conjugates) have been identified in plants. However, this enzymatic activity has been detected in the fungus, Botryodiplodia theobromae [PMID 9141491]. Further work will be required to determine the metabolic and functional fate of the "inactive" JA-amino acid conjugates identified in N. attenuata. Reduced levels of JAR4 and JAR6 transcripts lead to lower levels of JA-Ile, JA-Leu, and JA-Val, suggesting that the in vivo synthesis of these compounds requires these enzymes. JA-Gln levels are not affected in these mutants, indicating that at least one other enzyme capable of generating jasmonyl-amino acid conjugates exists in this species [PMID 17273867, 17085687].

Reactions in order:
1. a jasmonate + L-leucine + ATP => a jasmonoyl-L-leucine + AMP + diphosphate (EC 6.3; RXN-10459)
   enzyme: jasmonoyl-leucine synthetase, encoded by ITC1587_BCHR3_G08328, ITC1587_BCHR4_G09130, ITC1587_BCHR7_G21210, ITC1587_BCHR4_G09829, ITC1587_BCHR1_G00808, ITC1587_BCHR8_G24233, ITC1587_BCHR8_G24970
2. a jasmonate + L-valine + ATP => a jasmonoyl-L-valine + AMP + diphosphate (EC 6.3; RXN-10457)
   enzyme: jasmonoyl-valine synthetase, encoded by ITC1587_BCHR3_G08328, ITC1587_BCHR4_G09130, ITC1587_BCHR7_G21210, ITC1587_BCHR4_G09829, ITC1587_BCHR1_G00808, ITC1587_BCHR8_G24233, ITC1587_BCHR8_G24970
3. a jasmonate + L-isoleucine + ATP => a jasmonoyl-L-isoleucine + AMP + diphosphate (EC 6.3; RXN-10455)
   enzyme: jasmonyl-isoleucine synthetase, encoded by ITC1587_BCHR3_G08328, ITC1587_BCHR4_G09130, ITC1587_BCHR7_G21210, ITC1587_BCHR4_G09829, ITC1587_BCHR1_G00808, ITC1587_BCHR8_G24233, ITC1587_BCHR8_G24970
   follows step 1
4. a jasmonate + L-glutamine + ATP => a jasmonoyl-glutamine + AMP + diphosphate (EC 6.3; RXN-10449)
   no enzyme is linked to this step in the database
   follows step 1, 2

Genes (7): ITC1587_BCHR3_G08328, ITC1587_BCHR4_G09130, ITC1587_BCHR7_G21210, ITC1587_BCHR4_G09829, ITC1587_BCHR1_G00808, ITC1587_BCHR8_G24233, ITC1587_BCHR8_G24970
